EMBL GEMs Mycobacterium franklinii CV002: Sulfur metabolism
Organism: Mycobacterium franklinii CV002
6 reactions and 4 genes.
The model file names no subsystems; reactions are grouped by the subsystem or pathway that their identifiers have in BiGG, VMH, KEGG or MetaCyc, so a group may be only a fragment of its pathway.

1. FMNH2 dependent monooxygenase (FDMOtau)
   Reduced FMN + O2 + Taurine => Aminoacetaldehyde + FMN + H+ + H2O + Sulfite  (cytosol)
   Genes: BKG76_RS07770 [WP_070937125_1]

2. Aminoacetaldehyde oxidation (ALDD31)
   Aminoacetaldehyde + H2O + NAD+ => Glycine + 2 H+ + NADH  (cytosol)
   Genes: WP_078335467.1

3. Thiosulfate Reductase (TSULR3e), EC 2.8.1.3
   2 Reduced glutathione + Thiosulfate <=> Oxidized glutathione + Hydrogen sulfide + Sulfite  (cytosol)

4. MSHAMID
   H2O + Bimane conjugated mycothiol (mtb) => 1D-myo-inositol 2-deoxy-D-glucopyranoside + Acetyl-cystine-bimane  (cytosol)
   Genes: WP_078332566.1

5. Mycothiol synthase (MSHS)
   Acetyl-CoA + Cys-1D-myo-inositol 2-deoxy-D-glucopyranoside => CoA + Mycothiol (reduced)  (cytosol)
   Genes: WP_078334216.1

6. Metanesulfonate reductase  NADPH2 (MSULR), EC 1.8.2.2
   3 H2O + 3 NADP+ + Methanethiol <=> 4 H+ + Methanesulfonate + 3 NADPH  (cytosol)